Path2Models BMID000000141967: Glycosaminoglycan degradation
Organism: Aedes aegypti
14 reactions and 14 genes.
The model assigns no subsystems; reactions are grouped by the KEGG pathway of their KEGG reaction, so a group may be only a fragment of its pathway. Arrows are two-way because the pipeline did not curate directions.

1. L-iduronate-2-sulfate 2-sulfohydrolase, EC 3.1.6.13
   H2O + MNXM9303 <=> sulfate + MNXM9320  (intracellular)
   Genes: AaeL_AAEL001757

2. MNXR60522_i, EC 3.2.1.76
   H2O + MNXM9320 <=> α-L-iduronate + MNXM7898  (intracellular)
   Genes: AaeL_AAEL004402

3. MNXR60523_i, EC 3.2.1.35
   H2O + MNXM7898 <=> MNXM9321 + N-Acetylgalactosamine 4-sulfate  (intracellular)
   Genes: AaeL_AAEL013576

4. MNXR17586_i, EC 3.2.1.35
   H2O + MNXM9283 <=> N-Acetylgalactosamine + MNXM9321  (intracellular)
   Genes: AaeL_AAEL013576

5. MNXR60521_i, EC 3.2.1.76
   H2O + MNXM9323 <=> α-L-iduronate + MNXM9281  (intracellular)
   Genes: AaeL_AAEL004402

6. MNXR17576_i, EC 3.10.1.1
   H2O + MNXM9281 <=> sulfate + MNXM9287  (intracellular)
   Genes: AaeL_AAEL010437

7. acetyl_CoA_heparan_alpha_D_glucosaminide_N_acetyltransferase, EC 2.3.1.78
   CoA + MNXM9324 <=> acetyl-CoA(4-) + MNXM9287  (intracellular)
   Genes: AaeL_AAEL000933

8. N-acetyl-D-glucosamine-6-sulfate 6-sulfohydrolase, EC 3.1.6.14
   H2O + MNXM7904 <=> sulfate + MNXM9280  (intracellular)
   Genes: AaeL_AAEL004460

9. R07809_c, EC 3.2.1.52
   H2O + MNXM9280 <=> N-acetyl-D-galactosamine + MNXM9325  (intracellular)
   Genes: AaeL_AAEL004661 or AaeL_AAEL004931 or AaeL_AAEL007839 or AaeL_AAEL011517

10. R07810_c, EC 3.2.1.52
   H2O + MNXM7904 <=> N-acetyl-D-galactosamine + MNXM9325  (intracellular)
   Genes: AaeL_AAEL004661 or AaeL_AAEL004931 or AaeL_AAEL007839 or AaeL_AAEL011517

11. L-iduronate-2-sulfate 2-sulfohydrolase, EC 3.1.6.13
   H2O + MNXM9267 <=> sulfate + MNXM9323  (intracellular)
   Genes: AaeL_AAEL001757

12. N-acetyl-D-glucosamine-6-sulfate 6-sulfohydrolase, EC 3.1.6.14
   H2O + MNXM9322 <=> MNXM13374 + sulfate  (intracellular)
   Genes: AaeL_AAEL004460

13. R07807_c, EC 3.2.1.23
   H2O + MNXM9338 <=> MNXM7904 + D-galactopyranose  (intracellular)
   Genes: AaeL_AAEL004575 or AaeL_AAEL004580 or AaeL_AAEL004582

14. R07816_c, EC 3.2.1.50
   H2O + MNXM9324 <=> N-acetyl-D-glucosamine + MNXM9329  (intracellular)
   Genes: AaeL_AAEL003150

Genes: AaeL_AAEL010437, AaeL_AAEL004460, AaeL_AAEL001757, AaeL_AAEL004402, AaeL_AAEL004575, AaeL_AAEL004580, AaeL_AAEL004582, AaeL_AAEL013576, AaeL_AAEL000933, AaeL_AAEL004661, AaeL_AAEL004931, AaeL_AAEL007839, AaeL_AAEL011517, AaeL_AAEL003150